S-adenosyl-L-methionine biosynthesis in Rodentibacter ratti

Class: Amino-acid biosynthesis. Proteins placed by automatic annotation (unreviewed entries).

Sub-pathway: S-adenosyl-L-methionine from L-methionine
Step 1 of 1: methionine adenosyltransferase (EC 2.5.1.6). Genes: metK (BKG92_09380, A0A1V3KU92)
  L-methionine + ATP + H2O = S-adenosyl-L-methionine + phosphate + diphosphate [RHEA:21080]
